Glycerolipid metabolism - Neisseria macacae
KEGG pathway nmb00561
Organism: Neisseria macacae (Prokaryotes > Bacteria > Betaproteobacteria > Neisseria)
Projected from a reference pathway through KEGG orthologs, so not all of it need apply to this organism.
Only part of this genome's gene assignments is listed here.
Class: Metabolism > Lipid metabolism

Reactions
1-Acyl-sn-glycerol 3-phosphate => Phosphatidate. Phosphatidate + CoA <=> 1-Acyl-sn-glycerol 3-phosphate + Acyl-CoA (R02241, EC 2.3.1.51). Catalysed by 1-acyl-sn-glycerol-3-phosphate acyltransferase: MON40_09445, MON40_10285, MON40_10895.
Acyl phosphate + sn-Glycerol 3-phosphate => 1-Acyl-sn-glycerol 3-phosphate. Acyl phosphate + sn-Glycerol 3-phosphate <=> 1-Acyl-sn-glycerol 3-phosphate + Orthophosphate (R12241, EC 2.3.1.275). Catalysed by acyl phosphate:glycerol-3-phosphate acyltransferase: plsY (MON40_08755).
1,2-Diacyl-sn-glycerol => Phosphatidate. ATP + 1,2-Diacyl-sn-glycerol <=> ADP + Phosphatidate (R02240, EC 2.7.1.107). Catalysed by diacylglycerol kinase (ATP): MON40_10160.
D-Glyceraldehyde <=> D-Glycerate. D-Glyceraldehyde + NAD+ + H2O <=> D-Glycerate + NADH + H+ (R01752, EC 1.2.1.3). Catalysed by aldehyde dehydrogenase (NAD+): MON40_02800.
Acyl-[acyl-carrier protein] => Acyl phosphate. Acyl-[acyl-carrier protein] + Orthophosphate <=> Acyl phosphate + Acyl-carrier protein (R12240, EC 2.3.1.274). Catalysed by phosphate acyltransferase: plsX (MON40_11165).
